Organism: Rattus norvegicus (translated from human by orthology)

Regulation collected from pathway and interaction resources:
- A6IS54 induces transcription of [this gene product] [ExTRI, NTNU.Curated; PMID 10952993, 12716893]

Target: Slc30a1
Identifier: Q62720
Protein name: Proton-coupled zinc antiporter SLC30A1